Organism: Xenorhabdus khoisanae. Proteins placed by automatic annotation (unreviewed entries).

Other members. Genes: AB204_07030 (A0A0J5FUH6)

Pathway: alginate biosynthesis (glycan biosynthesis) in Xenorhabdus khoisanae.
